A KEGG organism pathway
Organism: Mycobacterium kiyosense (Prokaryotes > Bacteria > Actinomycetota > Mycobacterium)
The steps and any description are KEGG's general ones. This genome's genes are matched to them by orthology.
Only part of this genome's gene assignments is listed here.

[Reactions]
* (3S,6R)-6-Isopropenyl-3-methyl-2-oxo-oxepanone => (5R)-6-Hydroxy-5-isopropenyl-2-methylhexanoate. (3S,6R)-6-Isopropenyl-3-methyl-2-oxo-oxepanone + H2O <=> (5R)-6-Hydroxy-5-isopropenyl-2-methylhexanoate (R06391, EC 3.1.1.83). Catalysed by epsilon-lactone hydrolase: IWGMT90018_52920.
* (4R,7R)-4-Isopropenyl-7-methyl-2-oxo-oxepanone => (3R)-6-Hydroxy-3-isopropenyl-heptanoate. (4R,7R)-4-Isopropenyl-7-methyl-2-oxo-oxepanone + H2O <=> (3R)-6-Hydroxy-3-isopropenyl-heptanoate (R06390, EC 3.1.1.83). Catalysed by epsilon-lactone hydrolase: IWGMT90018_52920.
* Perillyl aldehyde => Perillic acid. Perillyl aldehyde + H2O + NAD+ <=> Perillic acid + NADH + H+ (R06366, EC 1.2.1.3). Catalysed by aldehyde dehydrogenase (NAD+): IWGMT90018_03720, IWGMT90018_04910, IWGMT90018_15920, IWGMT90018_41180, IWGMT90018_45320, IWGMT90018_45360, IWGMT90018_47090, IWGMT90018_48670, aldA (IWGMT90018_49400), IWGMT90018_54010, IWGMT90018_56050.
* (3S,6S)-6-Isopropenyl-3-methyl-2-oxo-oxepanone => (5S)-6-Hydroxy-5-isopropenyl-2-methylhexanoate. (3S,6S)-6-Isopropenyl-3-methyl-2-oxo-oxepanone + H2O <=> (5S)-6-Hydroxy-5-isopropenyl-2-methylhexanoate (R06393, EC 3.1.1.83). Catalysed by epsilon-lactone hydrolase: IWGMT90018_52920.
* (4S,7R)-4-Isopropenyl-7-methyl-2-oxo-oxepanone => (3S)-6-Hydroxy-3-isopropenyl-heptanoate. (4S,7R)-4-Isopropenyl-7-methyl-2-oxo-oxepanone + H2O <=> (3S)-6-Hydroxy-3-isopropenyl-heptanoate (R06392, EC 3.1.1.83). Catalysed by epsilon-lactone hydrolase: IWGMT90018_52920.
* (R)-Limonene => Limonene-1,2-epoxide. (R)-Limonene + NADH + Oxygen + H+ <=> Limonene-1,2-epoxide + NAD+ + H2O (R06398, EC 1.14.13.107). Catalysed by limonene 1,2-monooxygenase: IWGMT90018_29100, IWGMT90018_58090.
* Limonene-1,2-epoxide => Limonene-1,2-diol. Limonene-1,2-epoxide + H2O <=> Limonene-1,2-diol (R05784, EC 3.3.2.8). Catalysed by limonene-1,2-epoxide hydrolase: ephG (IWGMT90018_38540).
* (S)-Limonene => (4S)-Limonene-1,2-epoxide. (S)-Limonene + NADH + H+ + Oxygen <=> (4S)-Limonene-1,2-epoxide + NAD+ + H2O (R09385, EC 1.14.13.107). Catalysed by limonene 1,2-monooxygenase: IWGMT90018_29100, IWGMT90018_58090.
* (4S)-Limonene-1,2-epoxide => (1R,2R,4S)-Limonene-1,2-diol. (4S)-Limonene-1,2-epoxide + H2O <=> (1R,2R,4S)-Limonene-1,2-diol (R09387, EC 3.3.2.8). Catalysed by limonene-1,2-epoxide hydrolase: ephG.
* (S)-Limonene => (4S)-Limonene-1,2-epoxide. (S)-Limonene + NADPH + Oxygen + H+ <=> (4S)-Limonene-1,2-epoxide + NADP+ + H2O (R09389, EC 1.14.13.107). Catalysed by limonene 1,2-monooxygenase: IWGMT90018_29100, IWGMT90018_58090.
* (R)-Limonene => Limonene-1,2-epoxide. (R)-Limonene + NADPH + Oxygen + H+ <=> Limonene-1,2-epoxide + NADP+ + H2O (R09393, EC 1.14.13.107). Catalysed by limonene 1,2-monooxygenase: IWGMT90018_29100, IWGMT90018_58090.

The pathway described above: Limonene and pinene degradation - Mycobacterium kiyosense
KEGG pathway mky00903
Class: Metabolism > Metabolism of terpenoids and polyketides
